L-tryptophan biosynthesis in Sphingopyxis panaciterrulae

Class: Amino-acid biosynthesis. Proteins placed by automatic annotation (unreviewed entries).

Sub-pathway: L-tryptophan from chorismate
Step 1 of 5: anthranilate synthase (EC 4.1.3.27). Genes: trpE (FHR21_002238, A0A7W9B6R1)
  chorismate + L-glutamine = anthranilate + pyruvate + L-glutamate + H(+) [RHEA:21732]
Step 2 of 5: anthranilate phosphoribosyltransferase (EC 2.4.2.18). Genes: trpD (FHR21_002236, A0A7W9B612)
  N-(5-phospho-beta-D-ribosyl)anthranilate + diphosphate = 5-phospho-alpha-D-ribose 1-diphosphate + anthranilate [RHEA:11768]
Step 3 of 5: phosphoribosylanthranilate isomerase (EC 5.3.1.24). Genes: trpF (FHR21_001387, A0A7W9B4D9)
  N-(5-phospho-beta-D-ribosyl)anthranilate = 1-(2-carboxyphenylamino)-1-deoxy-D-ribulose 5-phosphate [RHEA:21540]
Step 4 of 5: indole-3-glycerol-phosphate synthase (EC 4.1.1.48). Genes: trpC (FHR21_002235, A0A7W9ESF4)
  1-(2-carboxyphenylamino)-1-deoxy-D-ribulose 5-phosphate + H(+) = (1S,2R)-1-C-(indol-3-yl)glycerol 3-phosphate + CO2 + H2O [RHEA:23476]
Step 5 of 5: tryptophan synthase (EC 4.2.1.20). Genes: trpB (FHR21_001388, A0A7W9B4B4), trpA (FHR21_001390, A0A7W9B4E5)
  (1S,2R)-1-C-(indol-3-yl)glycerol 3-phosphate + L-serine = D-glyceraldehyde 3-phosphate + L-tryptophan + H2O [RHEA:10532]
